EMBL GEMs Bacillus tuaregi Marseille P2489: Transport, Outer Membrane
Organism: Bacillus tuaregi Marseille P2489
20 reactions and 1 gene.
The model file names no subsystems; reactions are grouped by the subsystem or pathway that their identifiers have in BiGG, VMH, KEGG or MetaCyc, so a group may be only a fragment of its pathway.

reaction | equation | compartment | EC | gene rule | PMID
13PPDtex: 1,3-propanediol transporter via diffusion (extracellular to periplasm) | 1,3-Propanediol [extracellular space] ⇌ 1,3-Propanediol [periplasm] | several | - | - | -
3MBtex: 3-methylbutanoic acid transport via diffusion (extracellular to periplasm) | 3-Methylbutanoic acid [extracellular space] ⇌ 3-Methylbutanoic acid [periplasm] | several | - | WP_071396147.1 | -
3OXOADPt_ex: 3OXOADPt LPAREN ex RPAREN | 3-Oxoadipate [extracellular space] ⇌ 3-Oxoadipate [periplasm] | several | - | - | -
4HBALDtex: 4-hydroxybenzaldehyde transport via diffusion (extracellular to periplasm) | 4-Hydroxybenzaldehyde [extracellular space] ⇌ 4-Hydroxybenzaldehyde [periplasm] | several | - | WP_071396147.1 | -
4HBZtex: 4-Hydroxybenzoate transport (extracellular) | 4-Hydroxybenzoate [extracellular space] ⇌ 4-Hydroxybenzoate [periplasm] | several | - | WP_071396147.1 | -
ASO4tex: Arsenate transporter (extracellular to periplasm) | Arsenate [extracellular space] ⇌ Arsenate [periplasm] | several | - | WP_071396147.1 | -
BZALtex: Benzaldehyde transport via diffusion (Extra-organism to periplasm) | Benzaldehyde [periplasm] ⇌ Benzaldehyde [extracellular space] | several | - | WP_071396147.1 | -
BZtex: Benzoate transport via diffusion (extracellular to periplasm) | Benzoate [extracellular space] ⇌ Benzoate [periplasm] | several | - | WP_071396147.1 | -
GUAtex: Guanine transport via diffusion (extracellular to periplasm) | Guanine [extracellular space] ⇌ Guanine [periplasm] | several | - | WP_071396147.1 | -
HDCAtexi: Hexadecanoate transport via facilitated irreversible diffusion (extracellular to periplasm) | Hexadecanoate (n-C16:0) [extracellular space] → Hexadecanoate (n-C16:0) [periplasm] | several | - | - | -
HPAtex: 4-hydroxyphenylacetate transport via diffusion (extracellular to periplasm) | 4-Hydroxyphenylacetate [extracellular space] ⇌ 4-Hydroxyphenylacetate [periplasm] | several | - | - | -
LCYSTtex: L-cysteate transport via ABC system  (extracellular to periplasm) | L-Cysteate [extracellular space] ⇌ L-Cysteate [periplasm] | several | - | WP_071396147.1 | -
N2tex: Nitrogen exchange, diffusion (extra-organism to periplasm) | Nitrogen [extracellular space] ⇌ Nitrogen [periplasm] | several | - | WP_071396147.1 | -
OCDCEAtexi: Octadecenoate (n-C18:1) transport via facilitated irreversible diffusion (extracellular to periplasm) | Octadecenoate (n-C18:1) [extracellular space] → Octadecenoate (n-C18:1) [periplasm] | several | - | - | -
OXFOtex: Oxalate:Formate antiporter (extracellular to periplasm) | Oxalate [extracellular space] ⇌ Oxalate [periplasm] | several | - | WP_071396147.1 | -
PHEMEtiex: Protoheme transport irreversible out via diffusion (periplasm to extracellular) | Protoheme [periplasm] → Protoheme [extracellular space] | several | - | - | -
P_Xylt1: P Xylt1 | P-methyltoluene [extracellular space] ⇌ P-methyltoluene [periplasm] | several | - | - | -
TOLtex: Toluene  outer membrane porin transport | Toluene [extracellular space] ⇌ Toluene [periplasm] | several | - | WP_071396147.1 | -
TTDCAtexi: Tetradecanoate transport via facilitated irreversible diffusion (extracellular to periplasm) | Tetradecanoate (n-C14:0) [extracellular space] → Tetradecanoate (n-C14:0) [periplasm] | several | - | - | -
TTDCEAtexi: Tetradecenoate transport via facilitated irreversible diffusion (extracellular to periplasm) | Tetradecenoate (n-C14:1) [extracellular space] → Tetradecenoate (n-C14:1) [periplasm] | several | - | - | -